A KEGG organism pathway
Organism: Hymenobacter tibetensis (Prokaryotes > Bacteria > Bacteroidota > Hymenobacter)
Projected from a reference pathway through KEGG orthologs, so not all of it need apply to this organism.

## Genes
- MTX78_01485: TolC family protein [K12340]
- MTX78_05900: TolC family protein [K12340]
- MTX78_11525: TolC family protein [K12340]
- secDF (MTX78_18565): protein translocase subunit SecDF [K12257]
- secE (MTX78_19545): preprotein translocase subunit SecE [K03073]
- secG (MTX78_12375): preprotein translocase subunit SecG [K03075]
- secY (MTX78_19380): preprotein translocase subunit SecY [K03076]
- yajC (MTX78_21860): preprotein translocase subunit YajC [K03210]
- yidC (MTX78_16855): membrane protein insertase YidC [K03217]
- secA (MTX78_19180): preprotein translocase subunit SecA [K03070; EC 7.4.2.8]
- ftsY (MTX78_00805): signal recognition particle-docking protein FtsY [K03110]
- ffh (MTX78_09175): signal recognition particle protein [K03106; EC 3.6.5.4]
- MTX78_20320: twin-arginine translocase TatA/TatE family subunit [K03116]
- tatC (MTX78_22820): twin-arginine translocase subunit TatC [K03118]

Name of this pathway: Bacterial secretion system - Hymenobacter tibetensis
KEGG pathway htb03070
Class: Environmental Information Processing > Membrane transport
